ω- hydroxylation of laurate

Organism: Brassica rapa FPsc
Source: Brapa_fpscCyc enzyme list, placed on PMN pathways by enzyme name (computationally predicted pathway/genome database)

Identifier: PWY-6468
Pathway class: Unusual Fatty Acid Biosynthesis
Evidence in the reference record: computational

Summary (from the reference record of this pathway):
Omega fatty acids are hypothesized to play a role in cell signaling processes. They also present an alternate route for fatty acid metabolism. Mammalian omega hydroxylases such as the ones in rat and humans have shown to be responsible for the metabolism of arachidonic acid to its omega hydroxy derivatives reviewed here [PMID 11513330]. Fatty acid monooxygenases found in tubers were speculated to play a part in plant defense, as they form suberin. Their role in suberization during wound healing in tubers was demonstrated in studies conducted in 1978 [PMID 16662431], [PMID 710415]. Subsequently omega fatty acid hydroxylases have been demonstrated to play a role in plant defense in the model plant Arabidopsis [PMID 17868380]. Vicia sativa seedlings hydroxylate ω-1 laurate exclusively at the methyl terminus, and this has helped in the development of an experimental system to study the stereochemistry and regioselectivity of fatty acid hydroxylases. A single cytochrome P-450 isoenzyme from Vicia sativa microsomes are able to ω-hydroxylaurate and in-chain unsaturated analogs, and to epoxygenate 11-dodecenoic acid [PMID 1543735]. 11-Dodecynoic acid is a potent and specific inactivator of Vicia sativa [PMID 3341756] and Helianthus tuberosus lauric ω-hydroxylases [PMID 6742847].

Reaction steps:
1. laurate + NADH + dioxygen + H+ => 12-hydroxylaurate + NAD+ + H2O (EC 1.14.13; RXN-11336)
   no enzyme is linked to this step in the database
2. laurate + NADPH + dioxygen + H+ => 11-hydroxydodecanoate + NADP+ + H2O (EC 1.14.13; RXN-11340)
   enzyme: laurate 11-monooxygenase, encoded by Brara.D00559

Genes (1): Brara.D00559
